# Cationic antimicrobial peptide (CAMP) resistance - Thiomicrospira microaerophila
KEGG pathway tmh01503
Organism: Thiomicrospira microaerophila (Prokaryotes > Bacteria > other Gammaproteobacteria > Thiomicrospira)
Derived from the reference map by orthology, which does not show that the pathway is active here.
Class: Human Diseases > Drug resistance: antimicrobial

Interactions and regulation (reference wiring, genes placed by orthology)
Key: -> activation, -| inhibition, => induced expression, =| repressed expression, --- binding, -+- dissociation, ..> indirect effect, -/- lost interaction, ... state change.
JX580_03035 [acrA]/JX580_06490 [acrA]/JX580_08950 [acrA] --- JX580_03030 [acrB]/JX580_06485 [acrB]/JX580_08945 [acrB]
the complex of JX580_03035 [acrA]/JX580_06490 [acrA]/JX580_08950 [acrA] + JX580_03030 [acrB]/JX580_06485 [acrB]/JX580_08945 [acrB] --- JX580_00480 [tolC] group (JX580_00480 [tolC], JX580_05570 [tolC], JX580_06495 [tolC], JX580_11315 [tolC])
lpxA -> KDO2-lipid A

Genes
JX580_08270: N-acetylmuramoyl-L-alanine amidase [K01448; EC 3.5.1.28]
JX580_04875: DegQ family serine endoprotease [K04771; EC 3.4.21.107]
JX580_11645: thiol:disulfide interchange protein DsbA/DsbL [K03673; EC 1.8.4.15]
JX580_03035: efflux RND transporter periplasmic adaptor subunit [K03585]
JX580_06490: efflux RND transporter periplasmic adaptor subunit [K03585]
JX580_08950: efflux RND transporter periplasmic adaptor subunit [K03585]
JX580_03030: multidrug efflux RND transporter permease subunit [K18138]
JX580_06485: efflux RND transporter permease subunit [K18138]
JX580_08945: efflux RND transporter permease subunit [K18138]
JX580_00480: TolC family outer membrane protein [K12340]
JX580_05570: TolC family outer membrane protein [K12340]
JX580_06495: TolC family protein [K12340]
JX580_11315: TolC family protein [K12340]
lpxA (JX580_06645): acyl-ACP--UDP-N-acetylglucosamine O-acyltransferase [K00677; EC 2.3.1.129]
